EMBL GEMs Actinophytocola xanthii 11 183: Nucleotide Salvage Pathway
Organism: Actinophytocola xanthii 11 183
111 reactions and 80 genes.
The model file names no subsystems; reactions are grouped by the subsystem or pathway that their identifiers have in BiGG, VMH, KEGG or MetaCyc, so a group may be only a fragment of its pathway.

reaction | equation | compartment | EC | gene rule | PMID
Adenylate kinase | AMP + ATP <-> 2 ADP | cytosol | 2.7.4.3 | WP_075126562.1 | -
Adentylate kinase (GTP) | AMP + GTP <-> ADP + GDP | cytosol | 2.7.4.4 | WP_075126562.1 | -
Adenylate cyclase | ATP -> CAMP + Diphosphate | cytosol | 4.6.1.1 | WP_075123841.1 or WP_075124381.1 or WP_075127941.1 | -
3',5'-cyclic-nucleotide phosphodiesterase | CAMP + H2O -> AMP + H+ | cytosol | 3.1.4.53 | WP_075125049.1 or WP_075126616.1 | -
ADPribose diphosphatase | ADPribose + H2O -> AMP + 2 H+ + Alpha-D-Ribose 5-phosphate | cytosol | 3.6.1.13 | WP_075126365.1 or WP_075127891.1 or WP_075128203.1 or WP_075129097.1 or WP_075129494.1 or WP_083661480.1 | -
Ap4A synthetase | 2 ATP + H+ -> P1,P4-Bis(5'-adenosyl) tetraphosphate + Diphosphate | cytosol | 2.7.7 | WP_083661905.1 | -
Ap4A hydrolase | P1,P4-Bis(5'-adenosyl) tetraphosphate + H2O -> 2 ADP + 2 H+ | cytosol | 3.6.1.41 | WP_075123644.1 or WP_075125236.1 | -
ATP amine hydrolysis (spontaneous) | ATP + H+ + H2O -> ITP + Ammonium | cytosol | 3.5.4.18 | none (spontaneous) | -
Adentylate kinase (ITP) | AMP + ITP <-> ADP + IDP | cytosol | - | WP_075126562.1 | -
Nucleoside-triphosphatase (ITP) | H2O + ITP -> H+ + IDP + Phosphate | cytosol | 3.6.1.5 | WP_075123986.1 | -
Nucleoside triphosphate pyrophosphorylase (itp) | H2O + ITP -> H+ + IMP + Diphosphate | cytosol | 3.6.1.8 | WP_075125566.1 | -
5'-nucleotidase (IMP) | H2O + IMP -> Inosine + Phosphate | cytosol | 3.1.3.5 | WP_075127512.1 | -
Inosine hydrolase | H2O + Inosine -> Hypoxanthine + D-Ribose | cytosol | 3.2.2.8 | WP_075124346.1 | -
Hypoxanthine dehydrogenase | H2O + Hypoxanthine + NAD+ -> H+ + NADH + Xanthine | cytosol | 1.17.1.4 | WP_075125137.1 or WP_075125204.1 or WP_075126774.1 | -
Purine-nucleoside phosphorylase (Xanthosine) | Phosphate + Xanthosine <-> Alpha-D-Ribose 1-phosphate + Xanthine | cytosol | 2.4.2.1 | WP_075129204.1 | -
Purine-nucleoside phosphorylase (Adenosine) | Adenosine + Phosphate <-> Adenine + Alpha-D-Ribose 1-phosphate | cytosol | 2.4.2.1 | WP_075129204.1 | -
Adenine deaminase | Adenine + H+ + H2O -> Hypoxanthine + Ammonium | cytosol | 3.5.4.2 | WP_075124472.1 | -
Hypoxanthine phosphoribosyltransferase (Hypoxanthine) | Hypoxanthine + 5-Phospho-alpha-D-ribose 1-diphosphate -> IMP + Diphosphate | cytosol | 2.4.2.8 | WP_075130104.1 | -
Purine-nucleoside phosphorylase (Inosine) | Inosine + Phosphate <-> Hypoxanthine + Alpha-D-Ribose 1-phosphate | cytosol | 2.4.2.15 | WP_075129204.1 | -
Purine-nucleoside phosphorylase (Deoxyinosine) | Deoxyinosine + Phosphate <-> 2-Deoxy-D-ribose 1-phosphate + Hypoxanthine | cytosol | 2.4.2.4 | WP_075129204.1 | -
Purine-nucleoside phosphorylase (Deoxyadenosine) | Deoxyadenosine + Phosphate <-> 2-Deoxy-D-ribose 1-phosphate + Adenine | cytosol | 2.4.2.1 | WP_075129204.1 | -
Purine-nucleoside phosphorylase (Deoxyguanosine) | Deoxyguanosine + Phosphate <-> 2-Deoxy-D-ribose 1-phosphate + Guanine | cytosol | 2.4.2.4 | WP_075129204.1 | -
Thymidine phosphorylase | Phosphate + Thymidine <-> 2-Deoxy-D-ribose 1-phosphate + Thymine | cytosol | 2.4.2.4 | WP_075129166.1 | -
Guanine phosphoribosyltransferase | Guanine + 5-Phospho-alpha-D-ribose 1-diphosphate -> GMP + Diphosphate | cytosol | 2.4.2.8 | WP_075123621.1 | -
Guanylate kinase (GMP:ATP) | ATP + GMP <-> ADP + GDP | cytosol | 2.7.4.8 | WP_075123568.1 | -
5'-nucleotidase (GMP) | GMP + H2O -> Guanosine + Phosphate | cytosol | 3.1.3.5 | WP_075127512.1 | -
Purine-nucleoside phosphorylase (Guanosine) | Guanosine + Phosphate <-> Guanine + Alpha-D-Ribose 1-phosphate | cytosol | 2.4.2.15 | WP_075129204.1 | -
Pyrimidine-nucleoside phosphorylase (uracil) | Phosphate + Uridine <-> Alpha-D-Ribose 1-phosphate + Uracil | cytosol | 2.4.2.3 | WP_075128383.1 | -
Uracil phosphoribosyltransferase | 5-Phospho-alpha-D-ribose 1-diphosphate + Uracil -> Diphosphate + UMP | cytosol | 2.4.2.9 | WP_075123574.1 or WP_075129187.1 | -
5'-nucleotidase (UMP) | H2O + UMP -> Phosphate + Uridine | cytosol | 3.1.3.5 | WP_075127512.1 or WP_083660986.1 | -
Uridine kinase  ATPUridine | ATP + Uridine -> ADP + H+ + UMP | cytosol | 2.7.1.48 | WP_075127410.1 | -
UMP kinase | ATP + UMP <-> ADP + UDP | cytosol | 2.7.4.4 | WP_075128716.1 or WP_083661757.1 | -
Uridine kinase (GTP:Uridine) | GTP + Uridine -> GDP + H+ + UMP | cytosol | 2.7.1.48 | WP_075127410.1 | -
Adenine phosphoribosyltransferase | Adenine + 5-Phospho-alpha-D-ribose 1-diphosphate -> AMP + Diphosphate | cytosol | 2.4.2.8 | WP_075123621.1 or WP_083661953.1 | -
Xanthine dehydrogenase | H2O + NAD+ + Xanthine -> H+ + NADH + Urate | cytosol | 1.17.1.4 | WP_075125137.1 or WP_075125204.1 or WP_075126774.1 or WP_075128249.1 | -
Cytosine deaminase | Cytosine + H+ + H2O -> Ammonium + Uracil | cytosol | 3.5.4.1 | WP_075124379.1 or WP_075125940.1 | -
Cytidylate kinase (CMP) | ATP + CMP <-> ADP + CDP | cytosol | 2.7.4.25 | WP_083661757.1 | -
Nucleoside-diphosphate kinase (ATP:CDP) | ATP + CDP <-> ADP + CTP | cytosol | 2.7.4.6 | WP_075126388.1 | -
Nucleoside-triphosphatase (CTP) | CTP + H2O -> CDP + H+ + Phosphate | cytosol | 3.6.1.5 | WP_075123986.1 | -
Pyruvate kinase(4) | CDP + H+ + Phosphoenolpyruvate -> CTP + Pyruvate | cytosol | 2.7.1.40 | WP_075123659.1 | -
Nucleoside triphosphate pyrophosphorylase (ctp) | CTP + H2O -> CMP + H+ + Diphosphate | cytosol | 3.6.1.8 | WP_075126545.1 or WP_075127745.1 | -
Ribonucleoside-diphosphate reductase (CDP) | CDP + Reduced thioredoxin -> DCDP + H2O + Oxidized thioredoxin | cytosol | 1.17.4.1 | WP_075125970.1 or WP_075126154.1 or WP_075126290.1 | -
Cytidylate kinase (dCMP) | ATP + DCMP <-> ADP + DCDP | cytosol | 2.7.4.25 | WP_083661757.1 | -
Nucleoside-diphosphate kinase (ATP:dCDP) | ATP + DCDP <-> ADP + DCTP | cytosol | 2.7.4.6 | WP_075126388.1 | -
DCTP deaminase | DCTP + H+ + H2O -> DUTP + Ammonium | cytosol | 3.5.4.13 | WP_075124646.1 | -
DUTP diphosphatase | DUTP + H2O -> DUMP + H+ + Diphosphate | cytosol | 3.6.1.23 | WP_075126189.1 | -
5'-nucleotidase (dUMP) | DUMP + H2O -> Deoxyuridine + Phosphate | cytosol | 3.1.3.89 | WP_075127512.1 or WP_083660986.1 | -
Deoxyuridine kinase (ATP:Deoxyuridine) | ATP + Deoxyuridine -> ADP + DUMP + H+ | cytosol | 2.7.1.21 | WP_075128120.1 | -
Thymidylate synthase | DUMP + 5,10-Methylenetetrahydrofolate -> 7,8-Dihydrofolate + DTMP | cytosol | 2.1.1.45 | WP_075124496.1 or WP_075129397.1 | -
DTMP kinase | ATP + DTMP <-> ADP + DTDP | cytosol | 2.7.4.9 | WP_075123967.1 or WP_083661452.1 | -
Nucleoside-diphosphate kinase (ATP:dTDP) | ATP + DTDP <-> ADP + DTTP | cytosol | 2.7.4.6 | WP_075126388.1 | -
Nucleoside triphosphate pyrophosphorylase (dttp) | DTTP + H2O -> DTMP + H+ + Diphosphate | cytosol | 3.6.1.19 | WP_075127745.1 | -
5'-nucleotidase (dTMP) | DTMP + H2O -> Phosphate + Thymidine | cytosol | 3.1.3.89 | WP_075127512.1 or WP_083660986.1 | -
Thymidine kinase (ATP:thymidine) | ATP + Thymidine -> ADP + DTMP + H+ | cytosol | 2.7.1.21 | WP_075128120.1 | -
Nucleoside-diphosphate kinase (ATP:dUDP) | ATP + DUDP <-> ADP + DUTP | cytosol | 2.7.4.6 | WP_075126388.1 | -
Nucleoside triphosphate pyrophosphorylase (dctp) | DCTP + H2O -> DCMP + H+ + Diphosphate | cytosol | 3.6.1.65 | WP_075126545.1 or WP_075127745.1 | -
5'-nucleotidase (dCMP) | DCMP + H2O -> Deoxycytidine + Phosphate | cytosol | 3.1.3.89 | WP_075127512.1 | -
Deoxycytidine deaminase | Deoxycytidine + H+ + H2O -> Deoxyuridine + Ammonium | cytosol | 3.5.4.5 | - | -
Diguanylate cyclase | 2 GTP -> 2 Diphosphate + Cyclic diguanosine monophosphate | cytosol | - | WP_075124733.1 or WP_075125039.1 or WP_075125318.1 or WP_075126666.1 or WP_075126728.1 or WP_075126729.1 or WP_075127866.1 or WP_075128170.1 or WP_075128826.1 or WP_075129226.1 or WP_083661210.1 or WP_083661281.1 or WP_083661972.1 | -
GTP diphosphohydrolase | GTP + 2 H2O -> GMP + 2 H+ + 2 Phosphate | cytosol | 3.6.1.5 | WP_075123619.1 | -
GTP amine hydrolysis (spontaneous) | GTP + H+ + H2O -> Ammonium + XTP | cytosol | - | none (spontaneous) | -
Nucleoside triphosphate pyrophosphorylase (xtp) | H2O + XTP -> H+ + Diphosphate + Xanthosine 5'-phosphate | cytosol | 3.6.1.66 | WP_075125566.1 | -
5'-nucleotidase (XMP) | H2O + Xanthosine 5'-phosphate -> Phosphate + Xanthosine | cytosol | 3.1.3.5 | WP_075127512.1 | -
Xanthosine hydrolase | H2O + Xanthosine -> D-Ribose + Xanthine | cytosol | 3.2.2.1 | WP_075124346.1 | -
Guanylate cyclase | GTP -> 3',5'-Cyclic GMP + Diphosphate | cytosol | 4.6.1.2 | WP_075123841.1 or WP_075127941.1 | -
3',5'-cyclic-nucleotide phosphodiesterase | 3',5'-Cyclic GMP + H2O -> GMP + H+ | cytosol | 3.1.4.35 | WP_075125049.1 or WP_075126616.1 | -
Linear diguanylate phosphodiesterase | H2O + 5-Phosphoguanylyl(3->5)guanosine -> 2 GMP + H+ | cytosol | - | - | -
Nucleoside-diphosphate kinase (ATP:GDP) | ATP + GDP <-> ADP + GTP | cytosol | 2.7.4.6 | WP_075126388.1 | -
Nucleoside-diphosphate kinase (ATP:UDP) | ATP + UDP <-> ADP + UTP | cytosol | 2.7.4.6 | WP_075126388.1 | -
Nucleoside triphosphate pyrophosphorylase (utp) | H2O + UTP -> H+ + Diphosphate + UMP | cytosol | 3.6.1.8 | WP_075127745.1 | -
Nicotinate-nucleotide adenylyltransferase | ATP + H+ + Nicotinate D-ribonucleotide <-> Deamino-NAD+ + Diphosphate | cytosol | 2.7.7.18 | WP_075126400.1 | -
5'-nucleotidase (XMP) | H2O + Xanthosine 5'-phosphate -> Phosphate + Xanthosine | periplasm | 3.1.3.5 | WP_083661297.1 | -
5'-nucleotidase (IMP) | H2O + IMP -> Inosine + Phosphate | periplasm | 3.1.3.5 | WP_083661297.1 | -
5'-nucleotidase (UMP) | H2O + UMP -> Phosphate + Uridine | periplasm | 3.1.3.5 | WP_083661297.1 | -
5'-nucleotidase (dCMP) | DCMP + H2O -> Deoxycytidine + Phosphate | periplasm | 3.1.3.89 | WP_083661297.1 | -
5'-nucleotidase (CMP) | CMP + H2O -> Cytidine + Phosphate | cytosol | 3.1.3.91 | WP_075127512.1 | -
Cytidine deaminase | Cytidine + H+ + H2O -> Ammonium + Uridine | cytosol | 3.5.4.5 | WP_075129165.1 | -
ATP:cytidine 5'-phosphotransferase | ATP + Cytidine -> ADP + CMP + H+ | cytosol | 2.7.1.48 | WP_075127410.1 | -
Cytidine kinase (GTP) | Cytidine + GTP -> CMP + GDP + H+ | cytosol | 2.7.1.48 | WP_075127410.1 | -
5'-nucleotidase (CMP) | CMP + H2O -> Cytidine + Phosphate | periplasm | 3.1.3.91 | WP_083661297.1 | -
5'-nucleotidase (dTMP) | DTMP + H2O -> Phosphate + Thymidine | periplasm | 3.1.3.89 | WP_083661297.1 | -
5'-nucleotidase (dAMP) | DAMP + H2O -> Deoxyadenosine + Phosphate | periplasm | 3.1.3.89 | WP_083661297.1 | -
5'-nucleotidase (AMP) | AMP + H2O -> Adenosine + Phosphate | cytosol | 3.1.3.5 | WP_075127512.1 | -
Adenosine deaminase | Adenosine + H+ + H2O -> Inosine + Ammonium | cytosol | 3.5.4.4 | WP_075129170.1 or WP_075129223.1 or WP_083661312.1 | -
Adenosine kinase | Adenosine + ATP -> ADP + AMP + H+ | cytosol | 2.7.1.74 | WP_075126101.1 | -
5'-nucleotidase (AMP) | AMP + H2O -> Adenosine + Phosphate | periplasm | 3.1.3.5 | WP_083661297.1 | -
5'-nucleotidase (dGMP) | DGMP + H2O -> Deoxyguanosine + Phosphate | periplasm | 3.1.3.89 | WP_083661297.1 | -
5'-nucleotidase (GMP) | GMP + H2O -> Guanosine + Phosphate | periplasm | 3.1.3.5 | WP_083661297.1 | -
Nucleoside-triphosphatase (GTP) | GTP + H2O -> GDP + H+ + Phosphate | cytosol | 3.6.5.6 | WP_075123986.1 | -
Nucleoside triphosphate pyrophosphorylase (gtp) | GTP + H2O -> GMP + H+ + Diphosphate | cytosol | 3.6.1.8 | WP_075124723.1 or WP_075126496.1 or WP_075126545.1 or WP_075127745.1 | -
Nucleoside triphosphate pyrophosphorylase (atp) | ATP + H2O -> AMP + H+ + Diphosphate | cytosol | 3.6.1.8 | WP_075127745.1 | -
Nucleoside triphosphate tripolyhydrolase | GTP + H2O -> Guanosine + Inorganic triphosphate | cytosol | - | WP_075124244.1 | -
Pyruvate kinase(2) | H+ + Phosphoenolpyruvate + UDP -> Pyruvate + UTP | cytosol | 2.7.1.40 | WP_075123659.1 | -
Pyruvate kinase(3) | GDP + H+ + Phosphoenolpyruvate -> GTP + Pyruvate | cytosol | 2.7.1.40 | WP_075123659.1 | -
Ribonucleoside-diphosphate reductase (ADP) | ADP + Reduced thioredoxin -> DADP + H2O + Oxidized thioredoxin | cytosol | 1.17.4.1 | WP_075125970.1 or WP_075126154.1 or WP_075126290.1 | -
Deoxyadenylate kinase | ATP + DAMP <-> ADP + DADP | cytosol | 2.7.4.3 | WP_075124722.1 | -
Nucleoside-diphosphate kinase (ATP:dADP) | ATP + DADP <-> ADP + DATP | cytosol | 2.7.4.6 | WP_075126388.1 | -
DATP amine hydrolysis (spontaneous) | DATP + H+ + H2O -> DITP + Ammonium | cytosol | - | none (spontaneous) | -
Nucleoside triphosphate pyrophosphorylase (ditp) | DITP + H2O -> DIMP + H+ + Diphosphate | cytosol | 3.6.1.66 | WP_075125566.1 | -
5'-nucleotidase (dIMP) | DIMP + H2O -> Deoxyinosine + Phosphate | cytosol | - | WP_075127512.1 | -
Nucleoside triphosphate pyrophosphorylase (datp) | DATP + H2O -> DAMP + H+ + Diphosphate | cytosol | 3.6.1.19 | WP_075127745.1 or WP_075130155.1 or WP_083660902.1 | -
5'-nucleotidase (dAMP) | DAMP + H2O -> Deoxyadenosine + Phosphate | cytosol | 3.1.3.89 | WP_075127512.1 | -
Deoxyadenosine deaminase | Deoxyadenosine + H+ + H2O -> Deoxyinosine + Ammonium | cytosol | 3.5.4.4 | WP_075129223.1 or WP_083661312.1 | -
Ribonucleoside-diphosphate reductase (GDP) | GDP + Reduced thioredoxin -> DGDP + H2O + Oxidized thioredoxin | cytosol | 1.17.4.1 | WP_075125970.1 or WP_075126154.1 or WP_075126290.1 | -
Deoxyguanylate kinase (dGMP:ATP) | ATP + DGMP <-> ADP + DGDP | cytosol | 2.7.4.8 | WP_075123568.1 | -
Nucleoside-diphosphate kinase (ATP:dGDP) | ATP + DGDP <-> ADP + DGTP | cytosol | 2.7.4.6 | WP_075126388.1 | -
Nucleoside triphosphate pyrophosphorylase (dgtp) | DGTP + H2O -> DGMP + H+ + Diphosphate | cytosol | 3.6.1.19 | WP_075124723.1 or WP_075126496.1 or WP_075126545.1 or WP_075127745.1 | -
5'-nucleotidase (dGMP) | DGMP + H2O -> Deoxyguanosine + Phosphate | cytosol | 3.1.3.89 | WP_075127512.1 | -
Nucleoside triphosphate tripolyhydrolase | DGTP + H2O -> Deoxyguanosine + Inorganic triphosphate | cytosol | 3.1.5.1 | WP_075124244.1 | -
Ribonucleoside-diphosphate reductase (UDP) | Reduced thioredoxin + UDP -> DUDP + H2O + Oxidized thioredoxin | cytosol | 1.17.4.1 | WP_075125970.1 or WP_075126154.1 or WP_075126290.1 | -
Ribonucleoside-triphosphate reductase (GTP) (flavodoxin) | GTP + Flavodoxin (reduced) - obsolete -> DGTP + H2O + Flavodoxin (oxidized) - obsolete | cytosol | - | - | -

Genes: WP_075129170.1, WP_075129223.1, WP_083661312.1, WP_075124472.1, WP_075126562.1, WP_075123841.1, WP_075124381.1, WP_075127941.1, WP_075126101.1, WP_075126365.1, WP_075127891.1, WP_075128203.1, WP_075129097.1, WP_075129494.1, WP_083661480.1, WP_075123621.1, WP_083661953.1, WP_075123644.1, WP_075125236.1, WP_083661905.1, WP_075124379.1, WP_075125940.1, WP_075129165.1, WP_075127410.1, WP_083661757.1, WP_075124722.1, WP_075124646.1, WP_075123568.1, WP_075124733.1, WP_075125039.1, WP_075125318.1, WP_075126666.1, WP_075126728.1, WP_075126729.1, WP_075127866.1, WP_075128170.1, WP_075128826.1, WP_075129226.1, WP_083661210.1, WP_083661281.1, WP_083661972.1, WP_075123967.1, WP_083661452.1, WP_075128120.1, WP_075126189.1, WP_075123619.1, WP_075125137.1, WP_075125204.1, WP_075126774.1, WP_075130104.1, WP_075124346.1, WP_075126388.1, WP_075126400.1, WP_075127512.1, WP_083660986.1, WP_083661297.1, WP_075123986.1, WP_075124723.1, WP_075126496.1, WP_075126545.1, WP_075127745.1, WP_075125566.1, WP_075130155.1, WP_083660902.1, WP_075124244.1, WP_075125049.1, WP_075126616.1, WP_075129204.1, WP_075123659.1, WP_075128383.1, WP_075125970.1, WP_075126154.1, WP_075126290.1, WP_075129166.1, WP_075124496.1, WP_075129397.1, WP_075128716.1, WP_075123574.1, WP_075129187.1, WP_075128249.1